Pathway: Lysine degradation - Jeotgalibaca ciconiae
KEGG pathway jeh00310
Organism: Jeotgalibaca ciconiae (Prokaryotes > Bacteria > Bacilli > Jeotgalibaca)
Projected from a reference pathway through KEGG orthologs, so not all of it need apply to this organism.
Class: Metabolism > Amino acid metabolism

Reactions:
- 5-Oxopentanoate <=> Glutarate. 5-Oxopentanoate + NAD+ + H2O <=> Glutarate + NADH + H+ (R02401, EC 1.2.1.20). Catalysed by succinate-semialdehyde dehydrogenase / glutarate-semialdehyde dehydrogenase: EJN90_10535.
- Acetoacetyl-CoA => Acetyl-CoA. 2 Acetyl-CoA <=> CoA + Acetoacetyl-CoA (R00238, EC 2.3.1.9). Catalysed by acetyl-CoA C-acetyltransferase: EJN90_01715.
- Enzyme N6-(dihydrolipoyl)lysine => Enzyme N6-(lipoyl)lysine. Enzyme N6-(dihydrolipoyl)lysine + NAD+ <=> Enzyme N6-(lipoyl)lysine + NADH + H+ (R07618, EC 1.8.1.4). Catalysed by dihydrolipoyl dehydrogenase: lpdA (EJN90_11240).
